Organism: Carpinus fangiana
Source: MapMan bin assignment (PLAZA 5.0)

Genes assigned to this bin (1):
- Cfa010986

MapMan bin: Chromatin organisation > DNA methylation > RNA-directed DNA methylation (RdDM) pathway > downstream SUVH-DNAJ methylation reader complex > methylated DNA binding component SUVH1/3
Identifier: 12.5.1.16.1
Parent bin: Chromatin organisation > DNA methylation > RNA-directed DNA methylation (RdDM) pathway > downstream SUVH-DNAJ methylation reader complex
